Organism: Danio rerio

Inferred computationally, by protein orthology, from the curated human pathway; names of forms and residue numbers follow that pathway's proteins.

Steps in order:

1. B4GALTs transfer Gal to the N-glycan precursor
Inputs: UDP-Gal + N-glycan-protein
Outputs: H+ + UDP + Gal-glycan-protein
Location: Golgi lumen
Catalyst: B4GALT1-6 homodimers [Golgi membrane], beta-N-acetylglucosaminylglycopeptide beta-1,4-galactosyltransferase activity (EC 2.4.1.38)
Where:
  UDP-Gal = UDP-alpha-D-galactose(2-)
  N-glycan-protein = any of acana(17-2415) {N4-(N-acetylamino)glucosyl-L-asparagine}, fmoda(19-376) {N4-(N-acetylamino)glucosyl-L-asparagine}, N-glycan KERA, N-glycan LUM, ogna {N4-(N-acetylamino)glucosyl-L-asparagine}, N-glycan OMD, N-glycan PRELP
  N-glycan KERA: with N4-(N-acetylamino)glucosyl-L-asparagine
  N-glycan LUM: with N4-(N-acetylamino)glucosyl-L-asparagine
  N-glycan OMD: with N4-(N-acetylamino)glucosyl-L-asparagine
  N-glycan PRELP: with N4-(N-acetylamino)glucosyl-L-asparagine
  Gal-glycan-protein = any of acana(17-2415) {N4-(N-acetylamino)glucosyl-L-asparagine}, fmoda(19-376) {N4-(N-acetylamino)glucosyl-L-asparagine}, Gal-glycan KERA, Gal-glycan LUM, ogna {N4-(N-acetylamino)glucosyl-L-asparagine}, Gal-glycan OMD, Gal-glycan PRELP
  Gal-glycan KERA: with N4-(N-acetylamino)glucosyl-L-asparagine
  Gal-glycan LUM: with N4-(N-acetylamino)glucosyl-L-asparagine
  Gal-glycan OMD: with N4-(N-acetylamino)glucosyl-L-asparagine
  Gal-glycan PRELP: with N4-(N-acetylamino)glucosyl-L-asparagine
  B4GALT1-6 homodimers = any of B4GALT1 homodimer, B4GALT2 homodimer, B4GALT4 homodimer, B4GALT5:Mn2+, B4GALT6:Mn2+
  B4GALT1 homodimer = complex of 2 B4GALT1:Mn2+
  B4GALT1:Mn2+ = complex of Mn2+, b4galt1l
  B4GALT2 homodimer = complex of 2 b4galt2
  B4GALT4 homodimer = complex of 2 B4GALT4
  B4GALT5:Mn2+ = complex of Mn2+, b4galt5
  B4GALT6:Mn2+ = complex of Mn2+, b4galt6
Evidence (PubMed): 9597550, 17021253, 38034954, 11588157, 11901181, 1714903
Followed by: step 2

2. B3GNT1,2,3,4,7 add GlcNAc to form Keratan-PG
Inputs: UDP-GlcNAc + Gal-glycan-protein
Outputs: Keratan(1)-PG + H+ + UDP
Location: Golgi lumen
Catalyst: B3GNT1,2,3,4,7 [Golgi membrane], N-acetyllactosaminide beta-1,3-N-acetylglucosaminyltransferase activity (EC 2.4.1.149)
Where:
  UDP-GlcNAc = UDP-N-acetyl-alpha-D-glucosamine(2-)
  Keratan(1)-PG = any of acana(17-2530) {N4-(N-acetylamino)glucosyl-L-asparagine}, fmoda(19-376) {N4-(N-acetylamino)glucosyl-L-asparagine}, Keratan(1)-KERA, Keratan(1)-LUM, ogna {N4-(N-acetylamino)glucosyl-L-asparagine}, Keratan(1)-OMD, Keratan(1)-PRELP
  Keratan(1)-KERA: with N4-(N-acetylamino)glucosyl-L-asparagine
  Keratan(1)-LUM: with N4-(N-acetylamino)glucosyl-L-asparagine
  Keratan(1)-OMD: with N4-(N-acetylamino)glucosyl-L-asparagine
  Keratan(1)-PRELP: with N4-(N-acetylamino)glucosyl-L-asparagine
  B3GNT1,2,3,4,7 = any of b4gat1, Homologues of B3GNT2, Homologues of B3GNT3, b3gnt7
  Homologues of B3GNT2 = any of si:dkey-160o24.3, b3gnt2b, si:dkey-175m17.6 homologue F6NN34
  Homologues of B3GNT3 = any of b3gnt3.4(1-372), b3gnt3.2(1-372)
Evidence (PubMed): 11283017, 15560372, 11821425, 11042166, 15486459, 9417100, 15620693
Follows, from another pathway: SLC35A3 exchanges UDP-GlcNAc for UMP; SLC35B4 mediates the transport of UDP-N-acetylglucosamine into the Golgi lumen
Followed by: step 3

3. B4GALTs transfer Gal to the keratan chain
Inputs: UDP-Gal + Keratan(1)-PG
Outputs: H+ + Keratan(2)-PG + UDP
Location: Golgi lumen
Catalyst: B4GALT1-6 homodimers [Golgi membrane], beta-N-acetylglucosaminylglycopeptide beta-1,4-galactosyltransferase activity (EC 2.4.1.38)
Where:
  Keratan(2)-PG = any of acana(17-2530) {N4-(N-acetylamino)glucosyl-L-asparagine}, fmoda(19-376) {N4-(N-acetylamino)glucosyl-L-asparagine}, Keratan(2)-KERA, Keratan(2)-LUM, ogna {N4-(N-acetylamino)glucosyl-L-asparagine}, Keratan(2)-OMD, Keratan(2)-PRELP
  Keratan(2)-KERA: with N4-(N-acetylamino)glucosyl-L-asparagine
  Keratan(2)-LUM: with N4-(N-acetylamino)glucosyl-L-asparagine
  Keratan(2)-OMD: with N4-(N-acetylamino)glucosyl-L-asparagine
  Keratan(2)-PRELP: with N4-(N-acetylamino)glucosyl-L-asparagine
Evidence (PubMed): 9597550, 17021253, 11588157, 11901181, 1714903
Followed by: step 4

4. B4GALTs transfer Gal to a branch of keratan
Inputs: UDP-Gal + Keratan(2)-PG
Outputs: Keratan(3)-PG + H+ + UDP
Location: Golgi lumen
Catalyst: B4GALT1-6 homodimers [Golgi membrane], beta-N-acetylglucosaminylglycopeptide beta-1,4-galactosyltransferase activity (EC 2.4.1.38)
Where:
  Keratan(3)-PG = any of acana(17-2530) {N4-(N-acetylamino)glucosyl-L-asparagine}, fmoda(19-376) {N4-(N-acetylamino)glucosyl-L-asparagine}, Keratan(3)-KERA, Keratan(3)-LUM, ogna {N4-(N-acetylamino)glucosyl-L-asparagine}, Keratan(3)-OMD, Keratan(3)-PRELP
  Keratan(3)-KERA: with N4-(N-acetylamino)glucosyl-L-asparagine
  Keratan(3)-LUM: with N4-(N-acetylamino)glucosyl-L-asparagine
  Keratan(3)-OMD: with N4-(N-acetylamino)glucosyl-L-asparagine
  Keratan(3)-PRELP: with N4-(N-acetylamino)glucosyl-L-asparagine
Evidence (PubMed): 9597550, 17021253, 11588157, 11901181, 1714903
Followed by: step 5

5. ST3GAL1-4,6 optionally cap keratan chain
Inputs: Keratan(3)-PG + CMP-Neu5Ac
Outputs: CMP + Keratan(4)-PG + H+
Location: Golgi lumen
Catalyst: ST3GAL1-4 [Golgi membrane], beta-galactoside (CMP) alpha-2,3-sialyltransferase activity (EC 2.4.3.4)
Where:
  CMP-Neu5Ac = CMP-N-acetyl-beta-neuraminate(2-)
  CMP = cytidine 5'-monophosphate(2-)
  Keratan(4)-PG = any of acana(17-2530) {N4-(N-acetylamino)glucosyl-L-asparagine}, fmoda(19-376) {N4-(N-acetylamino)glucosyl-L-asparagine}, Keratan(4)-KERA, Keratan(4)-LUM, ogna {N4-(N-acetylamino)glucosyl-L-asparagine}, Keratan(4)-OMD, Keratan(4)-PRELP
  Keratan(4)-KERA: with N4-(N-acetylamino)glucosyl-L-asparagine
  Keratan(4)-LUM: with N4-(N-acetylamino)glucosyl-L-asparagine
  Keratan(4)-OMD: with N4-(N-acetylamino)glucosyl-L-asparagine
  Keratan(4)-PRELP: with N4-(N-acetylamino)glucosyl-L-asparagine
  ST3GAL1-4 = any of st3gal1l3, st3gal4
Evidence (PubMed): 10504389, 8333853, 10206952, 8611500, 8920913
Followed by: step 6

6. Sulfation of GlcNAc residues on Keratan-PG forms KSPG
Inputs: Keratan(4)-PG + PAPS
Outputs: PAP + H+ + KSPG(1)
Location: Golgi lumen
Catalyst: CHST2,3,5,6 [Golgi membrane], N-acetylglucosamine 6-O-sulfotransferase activity (EC 2.8.2)
Where:
  PAPS = 3'-phosphonato-5'-adenylyl sulfate(4-)
  PAP = adenosine 3',5'-bismonophosphate(4-)
  KSPG(1) = any of acana(17-2530) {N4-(N-acetylamino)glucosyl-L-asparagine}, fmoda(19-376) {N4-(N-acetylamino)glucosyl-L-asparagine}, KS(1)-KERA, KS(1)-LUM, ogna {N4-(N-acetylamino)glucosyl-L-asparagine}, KS(1)-OMD, KS(1)-PRELP
  KS(1)-KERA: with N4-(N-acetylamino)glucosyl-L-asparagine
  KS(1)-LUM: with N4-(N-acetylamino)glucosyl-L-asparagine
  KS(1)-OMD: with N4-(N-acetylamino)glucosyl-L-asparagine
  KS(1)-PRELP: with N4-(N-acetylamino)glucosyl-L-asparagine
  CHST2,3,5,6 = any of chst2b, chst3b
Evidence (PubMed): 12218059, 10491328, 11042394
Follows, from another pathway: SLC35B2,3 exchange cytosolic PAPS with Golgi PAP
Followed by: step 7

7. CHST1 transfers sulfate to Gal on keratan chain
Inputs: KSPG(1) + PAPS
Outputs: PAP + KSPG(2)
Location: Golgi lumen
Catalyst: CHST1 [Golgi membrane], keratan sulfotransferase activity (EC 2.8.2.21)
Where:
  KSPG(2) = any of acana(17-2530) {N4-(N-acetylamino)glucosyl-L-asparagine}, fmoda(19-376) {N4-(N-acetylamino)glucosyl-L-asparagine}, KS(2)-KERA, KS(2)-LUM, ogna {N4-(N-acetylamino)glucosyl-L-asparagine}, KS(2)-OMD, KS(2)-PRELP
  KS(2)-KERA: with N4-(N-acetylamino)glucosyl-L-asparagine
  KS(2)-LUM: with N4-(N-acetylamino)glucosyl-L-asparagine
  KS(2)-OMD: with N4-(N-acetylamino)glucosyl-L-asparagine
  KS(2)-PRELP: with N4-(N-acetylamino)glucosyl-L-asparagine
Evidence (PubMed): 9405439
Follows, from another pathway: SLC35B2,3 exchange cytosolic PAPS with Golgi PAP
Followed by: step 8

8. KSPG is secreted from the cell
Inputs: KSPG(2) [Golgi lumen]
Outputs: KSPG(2) [extracellular region]
Evidence (PubMed): 11030741
Leads on, in another pathway, to: Extracellular KSPG translocates to the lysosome for degradation

Genes (24): F1QY29, F6NN34, acana, b3gnt2b, b3gnt3.2, b3gnt3.4, b3gnt7, b4galt1l, b4galt2, b4galt4, b4galt5, b4galt6, b4gat1, chst1, chst2b, chst3b, fmoda, kera, lum, ogna, omd, si:dkey-160o24.3, st3gal1l3, st3gal4

Name of the pathway: Keratan sulfate biosynthesis
Reactome R-DRE-2022854; GO: keratan sulfate proteoglycan biosynthetic process (GO:0018146)

Parent pathway: Keratan sulfate/keratin metabolism

Evidence (PubMed): 12512857, 11030741, 20213925